Phenylacetate degradation in Chryseobacterium rhizoplanae

Class: Aromatic compound metabolism. Proteins placed by automatic annotation (unreviewed entries).

Member: phenylacetate--CoA ligase (EC 6.2.1.30). Genes: SAMN06265171_11454 (A0A521FF71)
  2-phenylacetate + ATP + CoA = phenylacetyl-CoA + AMP + diphosphate [RHEA:20956]
